L-methionine biosynthesis via de novo pathway in Pseudarthrobacter chlorophenolicus A6

Class: Amino-acid biosynthesis. Proteins placed by automatic annotation (unreviewed entries).

Sub-pathway: L-homocysteine from O-succinyl-L-homoserine
Step 1 of 1. Genes: metZ (Achl_3645, B8H6S5)
  O-succinyl-L-homoserine + hydrogen sulfide = L-homocysteine + succinate [RHEA:27826]

Sub-pathway: L-homoserine from L-aspartate
Step 1 of 3: aspartate kinase (EC 2.7.2.4). Genes: Achl_0689 (B8HBX6)
  L-aspartate + ATP = 4-phospho-L-aspartate + ADP [RHEA:23776]
Step 2 of 3: aspartate-semialdehyde dehydrogenase (EC 1.2.1.11). Genes: Achl_2733 (B8HD52)
  L-aspartate 4-semialdehyde + phosphate + NADP(+) = 4-phospho-L-aspartate + NADPH + H(+) [RHEA:24284]
Step 3 of 3: homoserine dehydrogenase (EC 1.1.1.3). Genes: Achl_2356 (B8HB07)
  L-homoserine + NAD(+) = L-aspartate 4-semialdehyde + NADH + H(+) [RHEA:15757]
  L-homoserine + NADP(+) = L-aspartate 4-semialdehyde + NADPH + H(+) [RHEA:15761]

Sub-pathway: L-methionine from L-homocysteine (MetH route)
Step 1 of 1: methionine synthase (EC 2.1.1.13). Genes: Achl_3349 (B8HGP1)
  (6S)-5-methyl-5,6,7,8-tetrahydrofolate + L-homocysteine = (6S)-5,6,7,8-tetrahydrofolate + L-methionine [RHEA:11172]

Sub-pathway: O-acetyl-L-homoserine from L-homoserine
Step 1 of 1: homoserine O-acetyltransferase (EC 2.3.1.31). Genes: metXA (Achl_1361, B8HFL2)
  L-homoserine + acetyl-CoA = O-acetyl-L-homoserine + CoA [RHEA:13701]
